One subsystem of Gut microbiome atlas model msp_0569, a genome-scale metabolic model of Anaerotruncus sp. CAG:528 (metagenomic species pangenome msp_0569): 15 reactions.
The model file names no subsystems; reactions are grouped by the subsystem or pathway that their identifiers have in BiGG, VMH, KEGG or MetaCyc, so a group may be only a fragment of its pathway.

1. 2-Oxoglutaramate amidohydrolase, EC 3.5.1.3
   H2O + 2-Oxoglutaramate -> NH3 + 2-Oxoglutarate  (cytosol)

2. L-Glutamate:NADP+ oxidoreductase (transaminating), EC 1.4.1.13
   NADPH + 2-Oxoglutarate + L-Glutamine + H+ -> NADP + 2 L-Glutamate  (cytosol)

3. L-Glutamate:ammonia ligase (ADP-forming), EC 6.3.1.2
   ATP + NH3 + L-Glutamate -> ADP + Phosphate + L-Glutamine + H+  (cytosol)

4. L-Glutamine amidohydrolase, EC 3.5.1.2, 3.5.1.38, 6.3.5.5
   H2O + L-Glutamine -> NH3 + L-Glutamate  (cytosol)

5. L-Alanine:2-oxoglutarate aminotransferase, EC 2.6.1.2
   2-Oxoglutarate + L-Alanine <-> Pyruvate + L-Glutamate  (cytosol)

6. L-Aspartate:2-oxoglutarate aminotransferase, EC 2.6.1.1
   2-Oxoglutarate + L-Aspartate <-> L-Glutamate + Oxaloacetate  (cytosol)

7. L-aspartate:L-glutamine amido-ligase (AMP-forming), EC 6.3.5.4
   H2O + ATP + L-Aspartate + L-Glutamine -> PPi + AMP + L-Glutamate + L-Asparagine  (cytosol)

8. L-Asparagine amidohydrolase, EC 3.5.1.1, 3.5.1.38
   H2O + L-Asparagine -> NH3 + L-Aspartate  (cytosol)

9. L-Aspartic acid:oxygen oxidoreductase (deaminating), EC 1.4.3.2, 1.4.3.16
   H2O + O2 + L-Aspartate -> NH3 + H2O2 + Oxaloacetate  (cytosol)

10. L-Aspartate ammonia-lyase, EC 3.5.1.38, 4.3.1.1
   L-Aspartate -> NH3 + Fumarate  (cytosol)

11. L-Citrulline:L-aspartate ligase (AMP-forming), EC 6.3.4.5
   ATP + L-Aspartate + Citrulline <-> PPi + AMP + L-Argininosuccinate  (cytosol)

12. N-(L-Argininosuccinate) arginie-lyase, EC 4.3.2.1
   L-Argininosuccinate -> L-Arginine + Fumarate  (cytosol)

13. L-Glutamine:D-fructose-6-phosphate aminotransferase (hexose, EC 2.6.1.16
   L-Glutamine + D-fructose-6-phosphate -> L-Glutamate + D-Glucosamine phosphate  (cytosol)

14. L-Glutamate:NADP+ oxidoreductase (deaminating), EC 1.4.1.3, 1.4.1.4
   NADPH + NH3 + 2-Oxoglutarate + H+ -> H2O + NADP + L-Glutamate  (cytosol)

15. 2-Oxosuccinamate amidohydrolase, EC 3.5.1.3
   H2O + 2-Oxosuccinamate -> NH3 + Oxaloacetate  (cytosol)

Subsystem: Alanine, aspartate and glutamate metabolism